# Basal transcription factors - Pollicipes pollicipes (gooseneck barnacle)
KEGG pathway ppoi03022
Organism: Pollicipes pollicipes (gooseneck barnacle) (Eukaryotes > Animals > other Arthropods > Crustaceans)
Genes are placed on KEGG's reference pathway by orthology. The organism may not use every step.
Class: Genetic Information Processing > Transcription

Genes:
119110418: cyclin-dependent kinase 7-like isoform X1 [K02202; EC 2.7.11.22, 2.7.11.23]
119110419: cyclin-dependent kinase 7-like [K02202; EC 2.7.11.22, 2.7.11.23]
119090582: TATA box-binding protein-like 1 [K03120]
119093938: TATA-box-binding protein-like [K03120]
119093939: TATA-box-binding protein-like [K03120]
119105314: TATA box-binding protein-like 1 [K03120]
TfIIA-L (119098538): transcription initiation factor IIA subunit 1-like [K03122]
TfIIA-S (119112519): transcription initiation factor IIA subunit 2-like isoform X1 [K03123]
119099976: transcription initiation factor IIB-like [K03124]
119100984: transcription initiation factor IIB-like [K03124]
Taf1 (119109153): LOW QUALITY PROTEIN: transcription initiation factor TFIID subunit 1-like [K03125; EC 2.3.1.48, 2.7.11.1]
119100738: transcription initiation factor TFIID subunit 12-like [K03126]
119101826: LOW QUALITY PROTEIN: transcription initiation factor TFIID subunit 12-like [K03126]
Taf13 (119111459): transcription initiation factor TFIID subunit 13-like [K03127]
Taf2 (119106139): transcription initiation factor TFIID subunit 2-like [K03128]
119096694: transcription initiation factor TFIID subunit 4-like [K03129]
119109115: transcription initiation factor TFIID subunit 4-like isoform X1 [K03129]
119106211: LOW QUALITY PROTEIN: transcription initiation factor TFIID subunit 5-like [K03130]
119106220: transcription initiation factor TFIID subunit 5-like [K03130]
119094096: TAF6-like RNA polymerase II p300/CBP-associated factor-associated factor 65 kDa subunit 6L [K03131]
119110411: LOW QUALITY PROTEIN: transcription initiation factor TFIID subunit 6-like [K03131]
119100917: transcription initiation factor TFIID subunit 7-like [K03132]
119101235: transcription initiation factor TFIID subunit 7-like [K03132]
Taf11 (119091876): transcription initiation factor TFIID subunit 11-like isoform X1 [K03135]
119100986: general transcription factor IIE subunit 1-like [K03136]
119101197: general transcription factor IIE subunit 1-like [K03136]
TfIIEbeta (119090717): LOW QUALITY PROTEIN: general transcription factor IIE subunit 2-like [K03137]
TfIIFalpha (119108588): general transcription factor IIF subunit 1-like [K03138]
TfIIFbeta (119097588): general transcription factor IIF subunit 2-like [K03139; EC 5.6.2.-]
119099112: general transcription factor IIF subunit 2-like [K03139; EC 5.6.2.-]
Tfb1 (119091942): general transcription factor IIH subunit 1-like [K03141]
Ssl1 (119098808): general transcription factor IIH subunit 2-like isoform X1 [K03142]
Tfb4 (119109196): general transcription factor IIH subunit 3-like [K03143]
119105891: cyclin-H-like isoform X1 [K06634]
119106478: cyclin-H-like isoform X1 [K06634]
Mat1 (119102572): CDK-activating kinase assembly factor MAT1-like [K10842]
hay (119096821): general transcription and DNA repair factor IIH helicase subunit XPB-like [K10843; EC 5.6.2.4]
119093181: LOW QUALITY PROTEIN: general transcription and DNA repair factor IIH helicase subunit XPD-like [K10844; EC 5.6.2.3]
119093685: general transcription and DNA repair factor IIH helicase subunit XPD-like [K10844; EC 5.6.2.3]
119096910: transcription initiation factor TFIID subunit 9-like [K14535]
119097604: LOW QUALITY PROTEIN: transcription initiation factor TFIID subunit 9-like [K14535]
119107968: transcription initiation factor TFIID subunit 8-like [K14649]
119108682: transcription initiation factor TFIID subunit 8-like [K14649]
119111622: transcription initiation factor TFIID subunit 3-like [K14650]
